EMBL GEMs Corynebacterium marinum DSM 44953: Folate Metabolism
Organism: Corynebacterium marinum DSM 44953
16 reactions and 11 genes.
The model file names no subsystems; reactions are grouped by the subsystem or pathway that their identifiers have in BiGG, VMH, KEGG or MetaCyc, so a group may be only a fragment of its pathway.

1. Glycolaldehyde dehydrogenase, EC 1.2.1.21
   Glycolaldehyde + H2O + Nicotinamide adenine dinucleotide => Glycolate + 2 H+ + Nicotinamide adenine dinucleotide - reduced  (cytosol)
   Genes: WP_042621942.1

2. 2-amino-4-hydroxy-6-hydroxymethyldihydropteridine diphosphokinase
   ATP + 2 Amino 4 hydroxy 6 hydroxymethyl 7 8 dihydropteridine => AMP + H+ + 2 Amino 4 hydroxy 6 hydroxymethyl 7 8 dihydropteridine diphosphate  (cytosol)
   Genes: WP_042622131.1

3. Dihydropteroate synthase, EC 2.5.1.15
   4-Aminobenzoate + 2 Amino 4 hydroxy 6 hydroxymethyl 7 8 dihydropteridine diphosphate => Dihydropteroate + Diphosphate  (cytosol)
   Genes: WP_042621144.1 or WP_042622132.1

4. Dihydrofolate reductase
   7,8-Dihydrofolate + Nicotinamide adenine dinucleotide phosphate <=> Nicotinamide adenine dinucleotide phosphate - reduced + Folate  (cytosol)

5. Folate reductase, EC 1.5.1.3
   Nicotinamide adenine dinucleotide phosphate - reduced + Folate => 7,8-Dihydrofolate + Nicotinamide adenine dinucleotide phosphate  (cytosol)
   Genes: WP_042622476.1

6. Aminomethyltransferase, EC 2.1.2.10
   5-Formyltetrahydrofolate + H+ => H2O + 5,10-Methenyltetrahydrofolate  (cytosol)
   Genes: WP_042621792.1

7. Methenyltetrahydrofolate cyclohydrolase, EC 3.5.4.9
   H2O + 5,10-Methenyltetrahydrofolate <=> 10-Formyltetrahydrofolate + H+  (cytosol)
   Genes: WP_042620802.1 or WP_042621436.1

8. Formyltetrahydrofolate deformylase, EC 3.5.1.10
   10-Formyltetrahydrofolate + H2O => Formate + H+ + 5,6,7,8-Tetrahydrofolate  (cytosol)
   Genes: WP_042622022.1

9. Formate-tetrahydrofolate ligase, EC 6.3.4.3
   ATP + Formate + 5,6,7,8-Tetrahydrofolate => 10-Formyltetrahydrofolate + ADP + Phosphate  (cytosol)
   Genes: WP_042621436.1

10. Glycine Cleavage System, EC 2.1.2.10
   Glycine + Nicotinamide adenine dinucleotide + 5,6,7,8-Tetrahydrofolate => CO2 + 5,10-Methylenetetrahydrofolate + Nicotinamide adenine dinucleotide - reduced + Ammonium  (cytosol)
   Genes: WP_042621793.1

11. Methylenetetrahydrofolate dehydrogenase (NADP), EC 1.5.1.5
   5,10-Methylenetetrahydrofolate + Nicotinamide adenine dinucleotide phosphate <=> 5,10-Methenyltetrahydrofolate + Nicotinamide adenine dinucleotide phosphate - reduced  (cytosol)
   Genes: WP_042620802.1

12. Tetrahydrofolate aminomethyltransferase, EC 2.1.2.10
   H2O + 5,10-Methenyltetrahydrofolate => 5-Formyltetrahydrofolate + H+  (cytosol)

13. Methylenetetrahydrofolate dehydrogenase  NAD, EC 1.5.1.15
   5,10-Methylenetetrahydrofolate + Nicotinamide adenine dinucleotide => 5,10-Methenyltetrahydrofolate + Nicotinamide adenine dinucleotide - reduced  (cytosol)
   Genes: WP_042620802.1

14. 5,10-methylenetetrahydrofolate reductase (NADH), EC 1.5.1.20
   2 H+ + 5,10-Methylenetetrahydrofolate + Nicotinamide adenine dinucleotide - reduced => 5-Methyltetrahydrofolate + Nicotinamide adenine dinucleotide  (cytosol)
   Genes: WP_084602668.1

15. 5,10-methylenetetrahydrofolate reductase (NADH), EC 1.5.1.20
   H+ + 5,10-Methylenetetrahydrofolate + Nicotinamide adenine dinucleotide - reduced => 5-Methyltetrahydrofolate + Nicotinamide adenine dinucleotide  (cytosol)
   Genes: WP_084602668.1

16. 5 10 methylenetetrahydrofolatereductase  NADPH, EC 1.5.1.20
   2 H+ + 5,10-Methylenetetrahydrofolate + Nicotinamide adenine dinucleotide phosphate - reduced => 5-Methyltetrahydrofolate + Nicotinamide adenine dinucleotide phosphate  (cytosol)
   Genes: WP_084602668.1